One subsystem of EMBL GEMs Mycobacterium moriokaense CIP105393, a genome-scale metabolic model of Mycobacterium moriokaense CIP105393: 98 reactions and 50 genes.
The model file names no subsystems; reactions are grouped by the subsystem or pathway that their identifiers have in BiGG, VMH, KEGG or MetaCyc, so a group may be only a fragment of its pathway.

- Acetoacetyl-ACP + H+ + Nicotinamide adenine dinucleotide phosphate - reduced <-> (3R)-3-Hydroxyacyl-[acyl-carrier protein] + Nicotinamide adenine dinucleotide phosphate in the cytosol. 3-oxoacyl-[acyl-carrier-protein] reductase (n-C4:0) (EC 1.1.1.100), encoded by WP_083149057.1 or WP_083151437.1 or WP_083152516.1 or WP_083153001.1 or WP_083153456.1 or WP_083153468.1 or WP_083153587.1 or WP_083153648.1.
- (3R)-3-Hydroxyacyl-[acyl-carrier protein] -> But-2-enoyl-[acyl-carrier protein] + H2O in the cytosol. 3-hydroxyacyl-[acyl-carrier-protein] dehydratase (n-C4:0) (EC 4.2.1.58), no gene assigned.
- But-2-enoyl-[acyl-carrier protein] + H+ + Nicotinamide adenine dinucleotide - reduced -> Butyryl-ACP (n-C4:0ACP) + Nicotinamide adenine dinucleotide in the cytosol. Enoyl-[acyl-carrier-protein] reductase (NADH) (n-C4:0) (EC 2.3.1.-), encoded by WP_083152442.1.
- Butyryl-ACP (n-C4:0ACP) + H+ + Malonyl-[acyl-carrier protein] -> 3-Oxohexanoyl-[acyl-carrier protein] + Acyl carrier protein + CO2 in the cytosol. 3-oxoacyl-[acyl-carrier-protein] synthase (n-C6:0) (EC 2.3.1.86), encoded by WP_083149343.1 or WP_083149344.1.
- 3-Oxohexanoyl-[acyl-carrier protein] + H+ + Nicotinamide adenine dinucleotide phosphate - reduced <-> (R)-3-Hydroxyhexanoyl-[acyl-carrier protein] + Nicotinamide adenine dinucleotide phosphate in the cytosol. 3-oxoacyl-[acyl-carrier-protein] reductase (n-C6:0) (EC 2.3.1.86), encoded by WP_083149057.1 or WP_083151437.1 or WP_083152516.1 or WP_083153001.1 or WP_083153456.1 or WP_083153468.1 or WP_083153587.1 or WP_083153648.1.
- (R)-3-Hydroxyhexanoyl-[acyl-carrier protein] -> H2O + Trans-Hex-2-enoyl-[acyl-carrier protein] in the cytosol. 3-hydroxyacyl-[acyl-carrier-protein] dehydratase (n-C6:0) (EC 4.2.1.59), no gene assigned.
- H+ + Nicotinamide adenine dinucleotide - reduced + Trans-Hex-2-enoyl-[acyl-carrier protein] -> Hexanoyl-ACP (n-C6:0ACP) + Nicotinamide adenine dinucleotide in the cytosol. Enoyl-[acyl-carrier-protein] reductase (NADH) (n-C6:0) (EC 2.3.1.-), encoded by WP_083152442.1.
- H+ + Hexanoyl-ACP (n-C6:0ACP) + Malonyl-[acyl-carrier protein] -> 3-Oxooctanoyl-[acyl-carrier protein] + Acyl carrier protein + CO2 in the cytosol. 3-oxoacyl-[acyl-carrier-protein] synthase (n-C8:0) (EC 2.3.1.86), encoded by WP_083149343.1 or WP_083149344.1.
- 3-Oxooctanoyl-[acyl-carrier protein] + H+ + Nicotinamide adenine dinucleotide phosphate - reduced <-> (R)-3-Hydroxyoctanoyl-[acyl-carrier protein] + Nicotinamide adenine dinucleotide phosphate in the cytosol. 3-oxoacyl-[acyl-carrier-protein] reductase (n-C8:0) (EC 2.3.1.86), encoded by WP_083149057.1 or WP_083151437.1 or WP_083152516.1 or WP_083153001.1 or WP_083153456.1 or WP_083153468.1 or WP_083153587.1 or WP_083153648.1.
- (R)-3-Hydroxyoctanoyl-[acyl-carrier protein] -> H2O + Trans-Oct-2-enoyl-[acyl-carrier protein] in the cytosol. 3-hydroxyacyl-[acyl-carrier-protein] dehydratase (n-C8:0) (EC 4.2.1.59), no gene assigned.
- H+ + Nicotinamide adenine dinucleotide - reduced + Trans-Oct-2-enoyl-[acyl-carrier protein] -> Nicotinamide adenine dinucleotide + Octanoyl-ACP (n-C8:0ACP) in the cytosol. Enoyl-[acyl-carrier-protein] reductase (NADH) (n-C8:0) (EC 2.3.1.-), encoded by WP_083152442.1.
- H+ + Malonyl-[acyl-carrier protein] + Octanoyl-ACP (n-C8:0ACP) -> 3-Oxodecanoyl-[acyl-carrier protein] + Acyl carrier protein + CO2 in the cytosol. 3-oxoacyl-[acyl-carrier-protein] synthase (n-C10:0) (EC 2.3.1.86), encoded by WP_083149343.1 or WP_083149344.1.
- 3-Oxodecanoyl-[acyl-carrier protein] + H+ + Nicotinamide adenine dinucleotide phosphate - reduced <-> (R)-3-Hydroxydecanoyl-[acyl-carrier protein] + Nicotinamide adenine dinucleotide phosphate in the cytosol. 3-oxoacyl-[acyl-carrier-protein] reductase (n-C10:0) (EC 2.3.1.86), encoded by WP_083149057.1 or WP_083151437.1 or WP_083152516.1 or WP_083153001.1 or WP_083153456.1 or WP_083153468.1 or WP_083153587.1 or WP_083153648.1.
- (R)-3-Hydroxydecanoyl-[acyl-carrier protein] -> H2O + Trans-Dec-2-enoyl-[acyl-carrier protein] in the cytosol. 3-hydroxyacyl-[acyl-carrier-protein] dehydratase (n-C10:0) (EC 4.2.1.59), no gene assigned.
- H+ + Nicotinamide adenine dinucleotide - reduced + Trans-Dec-2-enoyl-[acyl-carrier protein] -> Decanoyl-ACP (n-C10:0ACP) + Nicotinamide adenine dinucleotide in the cytosol. Enoyl-[acyl-carrier-protein] reductase (NADH) (n-C10:0) (EC 2.3.1.-), encoded by WP_083152442.1.
- Decanoyl-ACP (n-C10:0ACP) + H+ + Malonyl-[acyl-carrier protein] -> 3-Oxododecanoyl-[acyl-carrier protein] + Acyl carrier protein + CO2 in the cytosol. 3-oxoacyl-[acyl-carrier-protein] synthase (n-C12:0) (EC 2.3.1.86), encoded by WP_083149343.1 or WP_083149344.1.
- 3-Oxododecanoyl-[acyl-carrier protein] + H+ + Nicotinamide adenine dinucleotide phosphate - reduced <-> (R)-3-Hydroxydodecanoyl-[acyl-carrier protein] + Nicotinamide adenine dinucleotide phosphate in the cytosol. 3-oxoacyl-[acyl-carrier-protein] reductase (n-C12:0) (EC 2.3.1.86), encoded by WP_083149057.1 or WP_083151437.1 or WP_083152516.1 or WP_083153001.1 or WP_083153456.1 or WP_083153468.1 or WP_083153587.1 or WP_083153648.1.
- (R)-3-Hydroxydodecanoyl-[acyl-carrier protein] -> H2O + Trans-Dodec-2-enoyl-[acyl-carrier protein] in the cytosol. 3-hydroxyacyl-[acyl-carrier-protein] dehydratase (n-C12:0) (EC 4.2.1.59), no gene assigned.
- H+ + Nicotinamide adenine dinucleotide - reduced + Trans-Dodec-2-enoyl-[acyl-carrier protein] -> Dodecanoyl-ACP (n-C12:0ACP) + Nicotinamide adenine dinucleotide in the cytosol. Enoyl-[acyl-carrier-protein] reductase (NADH) (n-C12:0) (EC 2.3.1.-), encoded by WP_083152442.1.
- Dodecanoyl-ACP (n-C12:0ACP) + H+ + Malonyl-[acyl-carrier protein] -> 3-Oxotetradecanoyl-[acyl-carrier protein] + Acyl carrier protein + CO2 in the cytosol. 3-oxoacyl-[acyl-carrier-protein] synthase (n-C14:0) (EC 2.3.1.86), encoded by WP_083149343.1 or WP_083149344.1.
- 3-Oxotetradecanoyl-[acyl-carrier protein] + H+ + Nicotinamide adenine dinucleotide phosphate - reduced <-> (R)-3-Hydroxytetradecanoyl-[acyl-carrier protein] + Nicotinamide adenine dinucleotide phosphate in the cytosol. 3-oxoacyl-[acyl-carrier-protein] reductase (n-C14:0) (EC 2.3.1.86), encoded by WP_083149057.1 or WP_083151437.1 or WP_083152516.1 or WP_083153001.1 or WP_083153456.1 or WP_083153468.1 or WP_083153587.1 or WP_083153648.1.
- (R)-3-Hydroxytetradecanoyl-[acyl-carrier protein] -> H2O + Trans-Tetradec-2-enoyl-[acyl-carrier protein] in the cytosol. 3-hydroxyacyl-[acyl-carrier-protein] dehydratase (n-C14:0) (EC 4.2.1.59), no gene assigned.
- H+ + Nicotinamide adenine dinucleotide - reduced + Trans-Tetradec-2-enoyl-[acyl-carrier protein] -> Myristoyl-ACP (n-C14:0ACP) + Nicotinamide adenine dinucleotide in the cytosol. Enoyl-[acyl-carrier-protein] reductase (NADH) (n-C14:0) (EC 2.3.1.-), encoded by WP_083152442.1.
- H+ + Malonyl-[acyl-carrier protein] + Myristoyl-ACP (n-C14:0ACP) -> 3-Oxohexadecanoyl-[acyl-carrier protein] + Acyl carrier protein + CO2 in the cytosol. 3-oxoacyl-[acyl-carrier-protein] synthase (n-C16:0) (EC 2.3.1.86), encoded by WP_083149343.1 or WP_083149344.1.
- 3-Oxohexadecanoyl-[acyl-carrier protein] + H+ + Nicotinamide adenine dinucleotide phosphate - reduced <-> R-3-hydroxypalmitoyl-[acyl-carrier protein] + Nicotinamide adenine dinucleotide phosphate in the cytosol. 3-oxoacyl-[acyl-carrier-protein] reductase (n-C16:0) (EC 2.3.1.86), encoded by WP_083149057.1 or WP_083151437.1 or WP_083152516.1 or WP_083153001.1 or WP_083153456.1 or WP_083153468.1 or WP_083153587.1 or WP_083153648.1.
- R-3-hydroxypalmitoyl-[acyl-carrier protein] -> H2O + Trans-Hexadec-2-enoyl-[acyl-carrier protein] in the cytosol. 3-hydroxyacyl-[acyl-carrier-protein] dehydratase (n-C16:0) (EC 4.2.1.59), no gene assigned.
- H+ + Nicotinamide adenine dinucleotide - reduced + Trans-Hexadec-2-enoyl-[acyl-carrier protein] -> Nicotinamide adenine dinucleotide + Palmitoyl-ACP (n-C16:0ACP) in the cytosol. Enoyl-[acyl-carrier-protein] reductase (NADH) (n-C16:0) (EC 1.3.1.9), encoded by WP_083152442.1.
- H+ + Malonyl-[acyl-carrier protein] + Palmitoyl-ACP (n-C16:0ACP) -> 3-Oxooctadecanoyl-[acyl-carrier protein] + Acyl carrier protein + CO2 in the cytosol. 3-oxoacyl-[acyl-carrier-protein] synthase (n-C18:0) (EC 2.3.1.41), encoded by WP_083149343.1 or WP_083149344.1.
- 3-Oxooctadecanoyl-[acyl-carrier protein] + H+ + Nicotinamide adenine dinucleotide phosphate - reduced <-> (R)-3-Hydroxyoctadecanoyl-[acyl-carrier protein] + Nicotinamide adenine dinucleotide phosphate in the cytosol. 3-oxoacyl-[acyl-carrier-protein] reductase (n-C18:0) (EC 1.1.1.100), encoded by WP_083149057.1 or WP_083151437.1 or WP_083152516.1 or WP_083153001.1 or WP_083153456.1 or WP_083153468.1 or WP_083153587.1 or WP_083153648.1.
- (R)-3-Hydroxyoctadecanoyl-[acyl-carrier protein] -> H2O + Trans-octadec-2-enoyl-[acyl-carrier protein] in the cytosol. 3-hydroxyacyl-[acyl-carrier-protein] dehydratase (n-C18:0) (EC 4.2.1.61), no gene assigned.
- H+ + Nicotinamide adenine dinucleotide - reduced + Trans-octadec-2-enoyl-[acyl-carrier protein] -> Nicotinamide adenine dinucleotide + Octadecanoyl-ACP (n-C18:0ACP) in the cytosol. Enoyl-[acyl-carrier-protein] reductase (NADH) (n-C18:0) (EC 1.3.1.9), encoded by WP_083152442.1.
- Trans-Dec-2-enoyl-[acyl-carrier protein] <-> Cis-dec-3-enoyl-[acyl-carrier protein] (n-C10:1) in the cytosol. Trans-2-decenoyl-ACP isomerase, no gene assigned.
- Cis-dec-3-enoyl-[acyl-carrier protein] (n-C10:1) + H+ + Malonyl-[acyl-carrier protein] -> 3-oxo-cis-dodec-5-enoyl-[acyl-carrier protein] + Acyl carrier protein + CO2 in the cytosol. 3-oxoacyl-[acyl-carrier-protein] synthase (n-C12:1) (EC 2.3.1.41), encoded by WP_083149343.1 or WP_083149344.1.
- 3-oxo-cis-dodec-5-enoyl-[acyl-carrier protein] + H+ + Nicotinamide adenine dinucleotide phosphate - reduced -> (R)-3-hydroxy-cis-dodec-5-enoyl-[acyl-carrier protein] + Nicotinamide adenine dinucleotide phosphate in the cytosol. 3-oxoacyl-[acyl-carrier-protein] reductase (n-C12:1) (EC 1.1.1.100), encoded by WP_083149057.1 or WP_083151437.1 or WP_083152516.1 or WP_083153001.1 or WP_083153456.1 or WP_083153468.1 or WP_083153587.1 or WP_083153648.1.
- (R)-3-hydroxy-cis-dodec-5-enoyl-[acyl-carrier protein] -> H2O + Trans-3-cis-5-dodecenoyl-[acyl-carrier protein] in the cytosol. 3-hydroxyacyl-[acyl-carrier-protein] dehydratase (n-C12:1) (EC 4.2.1.61), no gene assigned.
- H+ + Nicotinamide adenine dinucleotide - reduced + Trans-3-cis-5-dodecenoyl-[acyl-carrier protein] -> Cis-dodec-5-enoyl-[acyl-carrier protein] (n-C12:1) + Nicotinamide adenine dinucleotide in the cytosol. Enoyl-[acyl-carrier-protein] reductase (NADH) (n-C12:1) (EC 1.3.1.9), encoded by WP_083152442.1.
- Cis-dodec-5-enoyl-[acyl-carrier protein] (n-C12:1) + H+ + Malonyl-[acyl-carrier protein] -> 3-oxo-cis-myristol-7-eoyl-[acyl-carrier protein] + Acyl carrier protein + CO2 in the cytosol. 3-oxoacyl-[acyl-carrier-protein] synthase (n-C14:1) (EC 2.3.1.41), encoded by WP_083149343.1 or WP_083149344.1.
- 3-oxo-cis-myristol-7-eoyl-[acyl-carrier protein] + H+ + Nicotinamide adenine dinucleotide phosphate - reduced -> (R)-3-hydroxy-cis-myristol-7-eoyl-[acyl-carrier protein] + Nicotinamide adenine dinucleotide phosphate in the cytosol. 3-oxoacyl-[acyl-carrier-protein] reductase (n-C14:1) (EC 1.1.1.100), encoded by WP_083149057.1 or WP_083151437.1 or WP_083152516.1 or WP_083153001.1 or WP_083153456.1 or WP_083153468.1 or WP_083153587.1 or WP_083153648.1.
- (R)-3-hydroxy-cis-myristol-7-eoyl-[acyl-carrier protein] -> H2O + Trans-3-cis-7-myristoleoyl-[acyl-carrier protein] in the cytosol. 3-hydroxyacyl-[acyl-carrier-protein] dehydratase (n-C14:1) (EC 4.2.1.61), no gene assigned.
- H+ + Nicotinamide adenine dinucleotide - reduced + Trans-3-cis-7-myristoleoyl-[acyl-carrier protein] -> Nicotinamide adenine dinucleotide + Cis-tetradec-7-enoyl-[acyl-carrier protein] (n-C14:1) in the cytosol. Enoyl-[acyl-carrier-protein] reductase (NADH) (n-C14:1) (EC 1.3.1.9), encoded by WP_083152442.1.
- H+ + Malonyl-[acyl-carrier protein] + Cis-tetradec-7-enoyl-[acyl-carrier protein] (n-C14:1) -> 3-oxo-cis-palm-9-eoyl-[acyl-carrier protein] + Acyl carrier protein + CO2 in the cytosol. 3-oxoacyl-[acyl-carrier-protein] synthase (n-C16:1) (EC 2.3.1.41), encoded by WP_083149343.1 or WP_083149344.1.
- 3-oxo-cis-palm-9-eoyl-[acyl-carrier protein] + H+ + Nicotinamide adenine dinucleotide phosphate - reduced -> (R)-3-hydroxy-cis-palm-9-eoyl-[acyl-carrier protein] + Nicotinamide adenine dinucleotide phosphate in the cytosol. 3-oxoacyl-[acyl-carrier-protein] reductase (n-C16:1) (EC 1.1.1.100), encoded by WP_083149057.1 or WP_083151437.1 or WP_083152516.1 or WP_083153001.1 or WP_083153456.1 or WP_083153468.1 or WP_083153587.1 or WP_083153648.1.
- (R)-3-hydroxy-cis-palm-9-eoyl-[acyl-carrier protein] -> H2O + Trans-3-cis-9-palmitoleoyl-[acyl-carrier protein] in the cytosol. 3-hydroxyacyl-[acyl-carrier-protein] dehydratase (n-C16:1) (EC 4.2.1.61), no gene assigned.
- H+ + Nicotinamide adenine dinucleotide - reduced + Trans-3-cis-9-palmitoleoyl-[acyl-carrier protein] -> Cis-hexadec-9-enoyl-[acyl-carrier protein] (n-C16:1) + Nicotinamide adenine dinucleotide in the cytosol. Enoyl-[acyl-carrier-protein] reductase (NADH) (n-C16:1) (EC 1.3.1.9), encoded by WP_083152442.1.
- H+ + Cis-hexadec-9-enoyl-[acyl-carrier protein] (n-C16:1) + Malonyl-[acyl-carrier protein] -> 3-oxo-cis-vacc-11-enoyl-[acyl-carrier protein] + Acyl carrier protein + CO2 in the cytosol. 3-oxoacyl-[acyl-carrier-protein] synthase (n-C18:1) (EC 2.3.1.179), encoded by WP_083149343.1 or WP_083149344.1.
- 3-oxo-cis-vacc-11-enoyl-[acyl-carrier protein] + H+ + Nicotinamide adenine dinucleotide phosphate - reduced -> (R)-3-hydroxy-cis-vacc-11-enoyl-[acyl-carrier protein] + Nicotinamide adenine dinucleotide phosphate in the cytosol. 3-oxoacyl-[acyl-carrier-protein] reductase (n-C18:1) (EC 1.1.1.100), encoded by WP_083149057.1 or WP_083151437.1 or WP_083152516.1 or WP_083153001.1 or WP_083153456.1 or WP_083153468.1 or WP_083153587.1 or WP_083153648.1.
- (R)-3-hydroxy-cis-vacc-11-enoyl-[acyl-carrier protein] -> H2O + Trans-3-cis-11-vacceoyl-[acyl-carrier protein] in the cytosol. 3-hydroxyacyl-[acyl-carrier-protein] dehydratase (n-C18:1) (EC 4.2.1.61), no gene assigned.
- H+ + Nicotinamide adenine dinucleotide - reduced + Trans-3-cis-11-vacceoyl-[acyl-carrier protein] -> Nicotinamide adenine dinucleotide + Cis-octadec-11-enoyl-[acyl-carrier protein] (n-C18:1) in the cytosol. Enoyl-[acyl-carrier-protein] reductase (NADH) (n-C18:1) (EC 1.3.1.9), encoded by WP_083152442.1.
- 2 D-Alanine + ATP <-> ADP + D-Alanyl-D-alanine + H+ + Phosphate in the cytosol. D-alanine-D-alanine ligase (reversible) (EC 6.3.2.4), encoded by WP_083157410.1.
- D-Alanyl-D-alanine + ATP + UDP-N-acetylmuramoyl-L-alanyl-D-gamma-glutamyl-meso-2,6-diaminopimelate -> ADP + H+ + Phosphate + UDP-N-acetylmuramoyl-L-alanyl-D-glutamyl-meso-2,6-diaminopimeloyl-D-alanyl-D-alanine in the cytosol. UDP-N-acetylmuramoyl-L-alanyl-D-glutamyl-meso-2,6-diaminopimeloyl-D-alanyl-D-alanine synthetase (EC 6.3.2.10), encoded by WP_083152909.1.
- Undecaprenyl phosphate + UDP-N-acetylmuramoyl-L-alanyl-D-glutamyl-meso-2,6-diaminopimeloyl-D-alanyl-D-alanine -> Undecaprenyl-diphospho-N-acetylmuramoyl-L-alanyl-D-glutamyl-meso-2,6-diaminopimeloyl-D-alanyl-D-alanine + UMP in the cytosol. Phospho-N-acetylmuramoyl-pentapeptide-transferase (meso-2,6-diaminopimelate) (EC 2.7.8.13), encoded by WP_083152908.1.
- UDP-N-acetyl-D-glucosamine + Undecaprenyl-diphospho-N-acetylmuramoyl-L-alanyl-D-glutamyl-meso-2,6-diaminopimeloyl-D-alanyl-D-alanine -> H+ + Undecaprenyl-diphospho-N-acetylmuramoyl-(N-acetylglucosamine)-L-ala-D-glu-meso-2,6-diaminopimeloyl-D-ala-D-ala + UDP in the cytosol. UDP-N-acetylglucosamine-N-acetylmuramyl-(pentapeptide)pyrophosphoryl-undecaprenol N-acetylglucosamine transferase (EC 2.4.1.227), encoded by WP_083152905.1.
- Undecaprenyl-diphospho-N-acetylmuramoyl-(N-acetylglucosamine)-L-ala-D-glu-meso-2,6-diaminopimeloyl-D-ala-D-ala [cytosol] <-> Undecaprenyl-diphospho-N-acetylmuramoyl-(N-acetylglucosamine)-L-ala-D-glu-meso-2,6-diaminopimeloyl-D-ala-D-ala [extracellular space]. PBP substrate translocator, encoded by WP_083150733.1.
- ATP [cytosol] + Coenzyme A [cytosol] + Decanoate (n-C10:0) [periplasm] + H+ [periplasm] -> AMP [cytosol] + Decanoyl-CoA (n-C10:0CoA) [cytosol] + H+ [cytosol] + Diphosphate [cytosol]. Fatty-acid-CoA ligase (decanoate transport via vectoral Co-A coupling), encoded by WP_083149106.1 or WP_083149108.1 or WP_083150116.1 or WP_083150189.1 or WP_083150436.1 or WP_083151020.1 or WP_083152332.1 or WP_083153289.1 or WP_083154657.1.
- Decanoyl-CoA (n-C10:0CoA) + H2O -> Coenzyme A + Decanoate (n-C10:0) + H+ in the cytosol. Fatty-acid-CoA thioesterase (decanoate) (EC 3.1.2.2), encoded by WP_083149385.1 or WP_083156943.1.
- ATP [cytosol] + Coenzyme A [cytosol] + Dodecanoate (n-C12:0) [periplasm] + H+ [periplasm] -> AMP [cytosol] + Dodecanoyl-CoA (n-C12:0CoA) [cytosol] + H+ [cytosol] + Diphosphate [cytosol]. Fatty-acid-CoA ligase (dodecanoate transport via vectoral Co-A coupling), encoded by WP_083149106.1 or WP_083149108.1 or WP_083150116.1 or WP_083150189.1 or WP_083150436.1 or WP_083151020.1 or WP_083152332.1 or WP_083153289.1 or WP_083154657.1.
- Dodecanoyl-CoA (n-C12:0CoA) + H2O -> Coenzyme A + Dodecanoate (n-C12:0) + H+ in the cytosol. Fatty-acid-CoA thioesterase (dodecanoate) (EC 3.1.2.2), encoded by WP_083149385.1 or WP_083156943.1.
- ATP [cytosol] + Coenzyme A [cytosol] + H+ [periplasm] + Tetradecanoate (n-C14:0) [periplasm] -> AMP [cytosol] + H+ [cytosol] + Diphosphate [cytosol] + Tetradecanoyl-CoA (n-C14:0CoA) [cytosol]. Fatty-acid-CoA ligase (tetradecanoate transport via vectoral Co-A coupling), encoded by WP_083149106.1 or WP_083149108.1 or WP_083150116.1 or WP_083150189.1 or WP_083150436.1 or WP_083151020.1 or WP_083152332.1 or WP_083153289.1 or WP_083154657.1.
- H2O + Tetradecanoyl-CoA (n-C14:0CoA) -> Coenzyme A + H+ + Tetradecanoate (n-C14:0) in the cytosol. Fatty-acid-CoA thioesterase (tetradecanoate) (EC 3.1.2.2), encoded by WP_083149385.1 or WP_083152888.1 or WP_083156943.1.
- ATP [cytosol] + Coenzyme A [cytosol] + H+ [periplasm] + Tetradecenoate (n-C14:1) [periplasm] -> AMP [cytosol] + H+ [cytosol] + Diphosphate [cytosol] + Tetradecenoyl-CoA (n-C14:1CoA) [cytosol]. Fatty-acid-CoA ligase (tetradecenoate transport via vectoral Co-A coupling), encoded by WP_083149106.1 or WP_083149108.1 or WP_083150116.1 or WP_083150189.1 or WP_083150436.1 or WP_083151020.1 or WP_083153289.1 or WP_083154657.1.
- H2O + Tetradecenoyl-CoA (n-C14:1CoA) -> Coenzyme A + H+ + Tetradecenoate (n-C14:1) in the cytosol. Fatty-acid-CoA thioesterase (tetradecenoate), encoded by WP_083149385.1 or WP_083156943.1.
- ATP [cytosol] + Coenzyme A [cytosol] + H+ [periplasm] + Hexadecanoate (n-C16:0) [periplasm] -> AMP [cytosol] + H+ [cytosol] + Palmitoyl-CoA (n-C16:0CoA) [cytosol] + Diphosphate [cytosol]. Fatty-acid-CoA ligase (hexadecanoate transport via vectoral Co-A coupling), encoded by WP_083149106.1 or WP_083149108.1 or WP_083150116.1 or WP_083150189.1 or WP_083150436.1 or WP_083151020.1 or WP_083152332.1 or WP_083153289.1 or WP_083154657.1.
- H2O + Palmitoyl-CoA (n-C16:0CoA) -> Coenzyme A + H+ + Hexadecanoate (n-C16:0) in the cytosol. Fatty-acid-CoA thioesterase (hexadecanoate) (EC 3.1.2.22), encoded by WP_083149385.1 or WP_083152888.1 or WP_083156943.1.
- ATP [cytosol] + Coenzyme A [cytosol] + H+ [periplasm] + Hexadecenoate (n-C16:1) [periplasm] -> AMP [cytosol] + H+ [cytosol] + Hexadecenoyl-CoA (n-C16:1CoA) [cytosol] + Diphosphate [cytosol]. Fatty-acid-CoA ligase (hexadecenoate transport via vectoral Co-A coupling), encoded by WP_083149106.1 or WP_083149108.1 or WP_083150116.1 or WP_083150189.1 or WP_083150436.1 or WP_083151020.1 or WP_083153289.1 or WP_083154657.1.
- H2O + Hexadecenoyl-CoA (n-C16:1CoA) -> Coenzyme A + H+ + Hexadecenoate (n-C16:1) in the cytosol. Fatty-acid-CoA thioesterase (hexadecenoate), encoded by WP_083149385.1 or WP_083156943.1.
- ATP [cytosol] + Coenzyme A [cytosol] + H+ [periplasm] + Octadecanoate (n-C18:0) [periplasm] -> AMP [cytosol] + H+ [cytosol] + Diphosphate [cytosol] + Stearoyl-CoA (n-C18:0CoA) [cytosol]. Fatty-acid-CoA ligase (octadecanoate transport via vectoral Co-A coupling), encoded by WP_083149106.1 or WP_083149108.1 or WP_083150116.1 or WP_083150189.1 or WP_083150436.1 or WP_083151020.1 or WP_083153289.1 or WP_083154657.1.
- H2O + Stearoyl-CoA (n-C18:0CoA) -> Coenzyme A + H+ + Octadecanoate (n-C18:0) in the cytosol. Fatty-acid-CoA thioesterase (octadecanoate) (EC 3.1.2.2), encoded by WP_083149385.1 or WP_083152888.1 or WP_083156943.1.
- ATP [cytosol] + Coenzyme A [cytosol] + H+ [periplasm] + Octadecenoate (n-C18:1) [periplasm] -> AMP [cytosol] + H+ [cytosol] + Octadecenoyl-CoA (n-C18:1CoA) [cytosol] + Diphosphate [cytosol]. Fatty-acid-CoA ligase (octadecenoate transport via vectoral Co-A coupling), encoded by WP_083149106.1 or WP_083149108.1 or WP_083150116.1 or WP_083150189.1 or WP_083150436.1 or WP_083151020.1 or WP_083153289.1 or WP_083154657.1.
- H2O + Octadecenoyl-CoA (n-C18:1CoA) -> Coenzyme A + H+ + Octadecenoate (n-C18:1) in the cytosol. Fatty-acid-CoA thioesterase (octadecenoate), encoded by WP_083149385.1 or WP_083156943.1.
- ATP [cytosol] + Coenzyme A [cytosol] + H+ [periplasm] + Hexanoate (n-C6:0) [periplasm] -> AMP [cytosol] + H+ [cytosol] + Hexanoyl-CoA (n-C6:0CoA) [cytosol] + Diphosphate [cytosol]. Fatty-acid-CoA ligase (hexanoate transport via vectoral Co-A coupling), encoded by WP_083149106.1 or WP_083149108.1 or WP_083150116.1 or WP_083150189.1 or WP_083150436.1 or WP_083151020.1 or WP_083152332.1 or WP_083153289.1 or WP_083154657.1.
- H2O + Hexanoyl-CoA (n-C6:0CoA) -> Coenzyme A + H+ + Hexanoate (n-C6:0) in the cytosol. Fatty-acid-CoA thioesterase (hexanoate), encoded by WP_083149385.1 or WP_083156943.1.
- ATP [cytosol] + Coenzyme A [cytosol] + H+ [periplasm] + Octanoate (n-C8:0) [periplasm] -> AMP [cytosol] + H+ [cytosol] + Octanoyl-CoA (n-C8:0CoA) [cytosol] + Diphosphate [cytosol]. Fatty-acid-CoA ligase (octanoate transport via vectoral Co-A coupling), encoded by WP_083149106.1 or WP_083149108.1 or WP_083150116.1 or WP_083150189.1 or WP_083150436.1 or WP_083151020.1 or WP_083152332.1 or WP_083153289.1 or WP_083154657.1.
- H2O + Octanoyl-CoA (n-C8:0CoA) -> Coenzyme A + H+ + Octanoate (n-C8:0) in the cytosol. Fatty-acid-CoA thioesterase (octanoate), encoded by WP_083149385.1 or WP_083156943.1.
- Acetyl-CoA + D-Glucosamine 1-phosphate -> N-Acetyl-D-glucosamine 1-phosphate + Coenzyme A + H+ in the cytosol. Glucosamine-1-phosphate N-acetyltransferase (EC 2.3.1.157), encoded by WP_083148956.1.
- N-Acetyl-D-glucosamine 1-phosphate + H+ + UTP -> Diphosphate + UDP-N-acetyl-D-glucosamine in the cytosol. UDP-N-acetylglucosamine diphosphorylase (EC 2.7.7.23), encoded by WP_083148956.1.
- Phosphoenolpyruvate + UDP-N-acetyl-D-glucosamine -> Phosphate + UDP-N-acetyl-3-O-(1-carboxyvinyl)-D-glucosamine in the cytosol. UDP-N-acetylglucosamine 1-carboxyvinyltransferase (EC 2.5.1.7), encoded by WP_083157146.1.
- H+ + Nicotinamide adenine dinucleotide phosphate - reduced + UDP-N-acetyl-3-O-(1-carboxyvinyl)-D-glucosamine -> Nicotinamide adenine dinucleotide phosphate + UDP-N-acetylmuramate in the cytosol. UDP-N-acetylenolpyruvoylglucosamine reductase (EC 1.3.1.98), encoded by WP_083150593.1.
- L-Alanine + ATP + UDP-N-acetylmuramate -> ADP + H+ + Phosphate + UDP-N-acetylmuramoyl-L-alanine in the cytosol. UDP-N-acetylmuramoyl-L-alanine synthetase (EC 6.3.2.8), encoded by WP_083152904.1.
- ATP + D-Glutamate + UDP-N-acetylmuramoyl-L-alanine -> ADP + H+ + Phosphate + UDP-N-acetylmuramoyl-L-alanyl-D-glutamate in the cytosol. UDP-N-acetylmuramoyl-L-alanyl-D-glutamate synthetase (EC 6.3.2.9), encoded by WP_083152907.1.
- Meso-2,6-Diaminoheptanedioate + ATP + UDP-N-acetylmuramoyl-L-alanyl-D-glutamate -> ADP + H+ + Phosphate + UDP-N-acetylmuramoyl-L-alanyl-D-gamma-glutamyl-meso-2,6-diaminopimelate in the cytosol. UDP-N-acetylmuramoyl-L-alanyl-D-glutamyl-meso-2,6-diaminopimelate synthetase (EC 6.3.2.13), encoded by WP_083152954.1 or WP_083154824.1.
- CTP + D-Glucose 1-phosphate + H+ <-> Diphosphate + CDP-glucose in the cytosol. Alpha-D-glucose cytidylyltransferase (EC 2.7.7.33), no gene assigned.
- CDP-glucose -> H2O + CDP-4-dehydro-6-deoxy-D-glucose in the cytosol. CDP glucose 4 6 dehydratase (EC 4.2.1.45), no gene assigned.
- H+ + Nicotinamide adenine dinucleotide - reduced + CDP-4-dehydro-6-deoxy-D-glucose -> H2O + Nicotinamide adenine dinucleotide + CDP-4-dehydro-3-6-dideoxy-D-glucose in the cytosol. CDP 4 dehydro 6 deoxyglucose reductase, no gene assigned.
- H+ + Nicotinamide adenine dinucleotide - reduced + CDP-4-dehydro-3-6-dideoxy-D-glucose -> Nicotinamide adenine dinucleotide + CDP-abequose in the cytosol. CDP abequose synthase, no gene assigned.
- DTTP + D-Glucose 1-phosphate + H+ -> DTDPglucose + Diphosphate in the cytosol. Glucose-1-phosphate thymidylyltransferase (EC 2.7.7.24), encoded by WP_083152755.1.
- DTDPglucose -> DTDP-4-dehydro-6-deoxy-D-glucose + H2O in the cytosol. DTDPglucose 4,6-dehydratase (EC 4.2.1.46), encoded by WP_083150444.1 or WP_083154979.1 or WP_083156940.1 or WP_083157584.1.
- DTDP-4-dehydro-6-deoxy-D-glucose -> DTDP-4-dehydro-6-deoxy-L-mannose in the cytosol. DTDP-4-dehydrorhamnose 3,5-epimerase (EC 5.1.3.13), encoded by WP_083157582.1.
- DTDP-4-dehydro-6-deoxy-L-mannose + H+ + Nicotinamide adenine dinucleotide phosphate - reduced -> DTDP-L-rhamnose + Nicotinamide adenine dinucleotide phosphate in the cytosol. DTDP-4-dehydrorhamnose reductase (EC 1.1.1.133), encoded by WP_083154331.1.
- D-Glucose 1-phosphate + H+ + UTP -> Diphosphate + UDPglucose in the cytosol. UTP-glucose-1-phosphate uridylyltransferase (irreversible) (EC 2.7.7.9), no gene assigned.
- H2O + 2 Nicotinamide adenine dinucleotide + UDPglucose -> 3 H+ + 2 Nicotinamide adenine dinucleotide - reduced + UDP-D-glucuronate in the cytosol. UDPglucose 6-dehydrogenase (EC 1.1.1.22), encoded by WP_083152751.1 or WP_083156838.1.
- D-Fructose 6-phosphate + L-Glutamine -> D-Glucosamine 6-phosphate + L-Glutamate in the cytosol. Glutamine-fructose-6-phosphate transaminase (EC 2.6.1.16), encoded by WP_083154084.1.
- D-Glucosamine 1-phosphate <-> D-Glucosamine 6-phosphate in the cytosol. Phosphoglucosamine mutase (EC 5.4.2.10), no gene assigned.
- D-Glutamate <-> L-Glutamate in the cytosol. Glutamate racemase (EC 5.1.1.3), encoded by WP_083154505.1.
- H2O + 1D-myo-Inositol 1-phosphate -> Myo-Inositol + Phosphate in the cytosol. Myo-inositol 1-phosphatase (EC 3.1.3.25), encoded by WP_083151042.1 or WP_083156282.1.
- Acetyl-CoA + Undecaprenyl diphosphate galactose-rhamnose-mannose-abequose -> Coenzyme A + Undecaprenyl diphosphate galactose-rhamnose-mannose-abequose-acetyl in the cytosol. O-antigen Acetyl-Transferase, no gene assigned.
- H2O + Undecaprenyl diphosphate -> H+ + Phosphate + Undecaprenyl phosphate in the cytosol. Undecaprenyl-diphosphatase, encoded by WP_083151487.1.
- GDP-D-mannose + H2O -> GMP + 2 H+ + D-Mannose 1-phosphate in the cytosol. GDP-mannose phyrophosphatase (EC 3.6.1.21), no gene assigned.
- GDP + H+ + D-Mannose 1-phosphate -> GDP-D-mannose + Phosphate in the cytosol. Mannose-1-phosphate guanylyltransferase (GDP) (EC 2.7.7.22), encoded by WP_083154445.1.

Genes: WP_083149057.1, WP_083151437.1, WP_083152516.1, WP_083153001.1, WP_083153456.1, WP_083153468.1, WP_083153587.1, WP_083153648.1, WP_083149343.1, WP_083149344.1, WP_083157410.1, WP_083152442.1, WP_083149385.1, WP_083156943.1, WP_083152888.1, WP_083149106.1, WP_083149108.1, WP_083150116.1, WP_083150189.1, WP_083150436.1, WP_083151020.1, WP_083152332.1, WP_083153289.1, WP_083154657.1, WP_083148956.1, WP_083152755.1, WP_083154084.1, WP_083154505.1, WP_083154445.1, WP_083151042.1, WP_083156282.1, WP_083152908.1, WP_083157582.1, WP_083154331.1, WP_083150444.1, WP_083154979.1, WP_083156940.1, WP_083157584.1, WP_083152954.1, WP_083154824.1, WP_083150733.1, WP_083157146.1, WP_083152905.1, WP_083152907.1, WP_083152904.1, WP_083150593.1, WP_083151487.1, WP_083152751.1, WP_083156838.1, WP_083152909.1

Subsystem: Cell Envelope Biosynthesis